Urate degradation in Aspergillus cristatus

Class: Purine metabolism. Proteins placed by automatic annotation (unreviewed entries).

Sub-pathway: (S)-allantoin from urate
Step 1 of 3: factor independent urate hydroxylase (EC 1.7.3.3). Genes: SI65_08010 (A0A1E3B6B9)
  urate + O2 + H2O = 5-hydroxyisourate + H2O2 [RHEA:21368]
